Pathway: Galactose metabolism - Dickeya fangzhongdai DSM 101947
KEGG pathway dfn00052
Organism: Dickeya fangzhongdai DSM 101947 (Prokaryotes > Bacteria > Enterobacteria > Dickeya)
The steps and any description are KEGG's general ones. This genome's genes are matched to them by orthology.
Class: Metabolism > Carbohydrate metabolism

Galactose degradation, Leloir pathway, galactose => alpha-D-glucose-1P (module M00632, complete in this genome)
Step 1: D-Galactose <=> alpha-D-Galactose (R10619, EC 5.1.3.3). Catalysed by aldose 1-epimerase: galM (CVE23_07020).
Step 2: alpha-D-Galactose => alpha-D-Galactose 1-phosphate. ATP + alpha-D-Galactose <=> ADP + alpha-D-Galactose 1-phosphate (R01092, EC 2.7.1.6). Catalysed by galactokinase: CVE23_07025.
Step 3: alpha-D-Galactose 1-phosphate + UDP-glucose <=> UDP-alpha-D-galactose + D-Glucose 1-phosphate. UDP-glucose + alpha-D-Galactose 1-phosphate <=> D-Glucose 1-phosphate + UDP-alpha-D-galactose (R00955, EC 2.7.7.12). Catalysed by UDPglucose--hexose-1-phosphate uridylyltransferase: CVE23_07030.
Step 4: UDP-alpha-D-galactose <=> UDP-glucose. UDP-glucose <=> UDP-alpha-D-galactose (R00291, EC 5.1.3.2). Catalysed by UDP-glucose 4-epimerase: galE (CVE23_07035).

Further reactions
D-Tagatose 6-phosphate <=> D-Tagatose 1,6-bisphosphate. D-Tagatose 6-phosphate + ATP <=> D-Tagatose 1,6-bisphosphate + ADP (R03236, EC 2.7.1.11). Catalysed by 6-phosphofructokinase 1: pfkA (CVE23_21350).
D-Tagatose 6-phosphate <=> D-Tagatose 1,6-bisphosphate. CTP + D-Tagatose 6-phosphate <=> CDP + D-Tagatose 1,6-bisphosphate (R03237, EC 2.7.1.11). Catalysed by 6-phosphofructokinase 1: pfkA.
D-Tagatose 6-phosphate <=> D-Tagatose 1,6-bisphosphate. UTP + D-Tagatose 6-phosphate <=> UDP + D-Tagatose 1,6-bisphosphate (R03238, EC 2.7.1.11). Catalysed by 6-phosphofructokinase 1: pfkA.
D-Tagatose 6-phosphate <=> D-Tagatose 1,6-bisphosphate. ITP + D-Tagatose 6-phosphate <=> IDP + D-Tagatose 1,6-bisphosphate (R03239, EC 2.7.1.11). Catalysed by 6-phosphofructokinase 1: pfkA.
D-Galactose <=> D-Tagatose (R13545, EC 5.3.1.4). Catalysed by L-arabinose isomerase: CVE23_11130.
Lactose => alpha-D-Glucose + D-Galactose. Lactose + H2O <=> alpha-D-Glucose + D-Galactose (R01678, EC 3.2.1.23). Catalysed by beta-galactosidase: lacZ (CVE23_08055).
alpha-D-Glucose <=> alpha-D-Glucose 6-phosphate. ATP + alpha-D-Glucose <=> ADP + alpha-D-Glucose 6-phosphate (R01786, EC 2.7.1.2). Catalysed by glucokinase: CVE23_00185.
Galactan => D-Galactose. Galactan + H2O <=> D-Galactose + Galactan (R01105, EC 3.2.1.23). Catalysed by beta-galactosidase: lacZ; beta-galactosidase: CVE23_15330.
alpha-D-Galactosyl-(1->3)-1D-myo-inositol <=> D-Galactose + myo-Inositol. alpha-D-Galactosyl-(1->3)-1D-myo-inositol + H2O <=> myo-Inositol + D-Galactose (R01194, EC 3.2.1.22). Catalysed by alpha-galactosidase: CVE23_08510.
Raffinose => Sucrose. Raffinose + H2O <=> D-Galactose + Sucrose (R01103, EC 3.2.1.22). Catalysed by alpha-galactosidase: CVE23_08510.
Sucrose => D-Glucose + D-Fructose. Sucrose + H2O <=> D-Fructose + D-Glucose (R00801, EC 3.2.1.20, 3.2.1.26). Catalysed by alpha-glucosidase: CVE23_13765; beta-fructofuranosidase: CVE23_01895.
Raffinose => Melibiose. Raffinose + H2O <=> Melibiose + D-Fructose (R02410, EC 3.2.1.26). Catalysed by beta-fructofuranosidase: CVE23_01895.
Melibiose => D-Galactose + D-Glucose. Melibiose + H2O <=> D-Galactose + D-Glucose (R01101, EC 3.2.1.22). Catalysed by alpha-galactosidase: CVE23_08510.
Stachyose => D-Galactose + Raffinose. Stachyose + H2O <=> Raffinose + D-Galactose (R03634, EC 3.2.1.22). Catalysed by alpha-galactosidase: CVE23_08510.
Stachyose => D-Gal alpha 1->6D-Gal alpha 1->6D-Glucose. Stachyose + H2O <=> D-Gal alpha 1->6D-Gal alpha 1->6D-Glucose + D-Fructose (R03635, EC 3.2.1.26). Catalysed by beta-fructofuranosidase: CVE23_01895.
D-Gal alpha 1->6D-Gal alpha 1->6D-Glucose => Melibiose + D-Galactose. D-Gal alpha 1->6D-Gal alpha 1->6D-Glucose + H2O <=> D-Galactose + Melibiose (R05549, EC 3.2.1.22). Catalysed by alpha-galactosidase: CVE23_08510.
D-Glucose 1-phosphate <=> UDP-glucose. UTP + D-Glucose 1-phosphate <=> Diphosphate + UDP-glucose (R00289, EC 2.7.7.9). Catalysed by UTP--glucose-1-phosphate uridylyltransferase: CVE23_07225, galU (CVE23_10890).
D-Glucose 1-phosphate <=> alpha-D-Glucose 6-phosphate (R00959, EC 5.4.2.2). Catalysed by phosphoglucomutase: CVE23_06765.
3-beta-D-Galactosyl-sn-glycerol <=> Glycerol + D-Galactose. 3-beta-D-Galactosyl-sn-glycerol + H2O <=> D-Galactose + Glycerol (R01104, EC 3.2.1.22). Catalysed by alpha-galactosidase: CVE23_08510.
Epimelibiose <=> D-Mannose + D-Galactose. Epimelibiose + H2O <=> D-Mannose + D-Galactose (R01329, EC 3.2.1.22). Catalysed by alpha-galactosidase: CVE23_08510.
Melibiitol <=> D-Sorbitol + D-Galactose. Melibiitol + H2O <=> D-Sorbitol + D-Galactose (R02926, EC 3.2.1.22). Catalysed by alpha-galactosidase: CVE23_08510.

Compounds on the reference map, across all species
UDP-glucose; D-Glucose; UDP-alpha-D-galactose; D-Fructose 6-phosphate; Sucrose; D-Fructose; D-Glucose 1-phosphate; Glycerone phosphate; Glycerol; D-Glyceraldehyde 3-phosphate; D-Galactose; myo-Inositol; D-Mannose; Lactose; alpha-D-Glucose; alpha-D-Galactose 1-phosphate; Raffinose; D-Glyceraldehyde; alpha-D-Glucose 6-phosphate; D-Sorbitol; D-Tagatose; D-Galactonate; alpha-D-Galactose; D-Tagatose 6-phosphate; D-Galactose 6-phosphate; N-Acetyl-D-galactosamine; 2-Dehydro-3-deoxy-D-galactonate; alpha-D-Galactosyl-(1->3)-1D-myo-inositol; 2-Dehydro-3-deoxy-6-phospho-D-galactonate; Stachyose; Galactitol; D-Galactosamine; D-Galactono-1,5-lactone; D-Galactono-1,4-lactone; UDP-alpha-D-galactofuranose; D-Tagatose 1,6-bisphosphate; Lactose 6'-phosphate; Melibiitol; Epimelibiose; 3-beta-D-Galactosyl-sn-glycerol; Melibiose; D-Gal alpha 1->6D-Gal alpha 1->6D-Glucose; Galactan; Galactitol 1-phosphate; N-Acetyl-D-galactosamine 6-phosphate; D-Galactosamine 6-phosphate

Modules complete in this genome
Galactose degradation, Leloir pathway, galactose => alpha-D-glucose-1P (M00632)
UDP-Gal biosynthesis, Gal => UDP-Gal (M00554)

Related pathways
Glycolysis / Gluconeogenesis; Pentose phosphate pathway; Pentose and glucuronate interconversions; Fructose and mannose metabolism; Amino sugar and nucleotide sugar metabolism
